Polyketide sugar unit biosynthesis - Sphingomonas aerolata
KEGG pathway saer00523
Organism: Sphingomonas aerolata (Prokaryotes > Bacteria > Alphaproteobacteria > Sphingomonas)
Projected from a reference pathway through KEGG orthologs, so not all of it need apply to this organism.
Class: Metabolism > Metabolism of terpenoids and polyketides

## dTDP-L-Rha biosynthesis, Glc-1P => dTDP-L-Rha (module M00793, complete in this genome)
1. D-Glucose 1-phosphate => dTDP-glucose. dTTP + D-Glucose 1-phosphate <=> Diphosphate + dTDP-glucose (R02328, EC 2.7.7.24). Catalysed by glucose-1-phosphate thymidylyltransferase: rfbA (NEF64_18490).
2. dTDP-glucose => dTDP-4-oxo-6-deoxy-D-glucose. dTDP-glucose <=> dTDP-4-oxo-6-deoxy-D-glucose + H2O (R06513, EC 4.2.1.46). Catalysed by dTDP-glucose 4,6-dehydratase: rfbB (NEF64_18500).
3. dTDP-4-oxo-6-deoxy-D-glucose <=> dTDP-4-dehydro-beta-L-rhamnose (R06514, EC 5.1.3.13). Catalysed by dTDP-4-dehydrorhamnose 3,5-epimerase: rfbC (NEF64_18505).
4. dTDP-4-dehydro-beta-L-rhamnose => dTDP-L-rhamnose. dTDP-L-rhamnose + NADP+ <=> dTDP-4-dehydro-beta-L-rhamnose + NADPH + H+ (R02777, EC 1.1.1.133). Catalysed by dTDP-4-dehydrorhamnose reductase: rfbD (NEF64_18495).

## Modules complete in this genome
  dTDP-L-Rha biosynthesis, Glc-1P => dTDP-L-Rha (M00793)
